Selenocysteinyl-tRNA(Sec) biosynthesis in Georgenia thermotolerans

Class: Aminoacyl-tRNA biosynthesis. Proteins placed by automatic annotation (unreviewed entries).

Sub-pathway: L-seryl-tRNA(Sec) from L-serine and tRNA(Sec)
Step 1 of 1: serine--tRNA ligase (EC 6.1.1.11). Genes: serS (GB883_15310, A0A7J5ULH8)
  tRNA(Ser) + L-serine + ATP = L-seryl-tRNA(Ser) + AMP + diphosphate + H(+) [RHEA:12292]
  tRNA(Sec) + L-serine + ATP = L-seryl-tRNA(Sec) + AMP + diphosphate + H(+) [RHEA:42580]
